Glycine biosynthesis in Bradyrhizobium niftali

Class: Amino-acid biosynthesis. Proteins placed by automatic annotation (unreviewed entries).

Sub-pathway: glycine from L-serine
Step 1 of 1: glycine hydroxymethyltransferase (EC 2.1.2.1). Genes: glyA (E4K65_22880, A0A4Y9LSF6)
  (6R)-5,10-methylene-5,6,7,8-tetrahydrofolate + glycine + H2O = (6S)-5,6,7,8-tetrahydrofolate + L-serine [RHEA:15481]
